Organism: Catharanthus roseus
Source: CroseusCyc enzyme list, placed on PMN pathways by enzyme name (computationally predicted pathway/genome database)

Reactions in order:
1. feruloyl-CoA + 16-hydroxypalmitate => coenzyme A + 16-feruloyloxypalmitate (EC 2.3.1.188)
   enzyme: omega-hydroxypalmitate O-feruloyl transferase, encoded by CRO_108283, CRO_118814, CRO_119320, CRO_127830, CRO_139928, CRO_112370, CRO_140875

Genes (7): CRO_108283, CRO_118814, CRO_119320, CRO_127830, CRO_139928, CRO_112370, CRO_140875

This is the pathway esterified suberin biosynthesis

Identifier: PWY-7120
Pathway class: Metabolic Clusters; Plant Cell Structures
Linked pathways: 16-hydroxypalmitate -> suberin monomers biosynthesis
Evidence in the reference record: experimental
References: PMID 19759341, 19846769, 17259262

Summary (from the reference record of this pathway):
Suberin is a polymeric plant cell wall constituent mainly found in the epidermal tissues of underground plant parts. Suberin consists of two domains, a polyaromatic and a polyaliphatic domain. The polyaromatics are predominately located within the primary cell wall, and the polyaliphatics are located between the primary cell wall and the plasmalemma. The two domains are supposed to be cross-linked. Esterification of the different aliphatic monomers to the aromatic components and glycerol may be an important means of achieving the cross-linking that is required to form a protective hydrophobic polymeric matrix [PMID 19846769].
